TCA cycle in Protaetiibacter intestinalis 2DFWR-13

Genome GCF_003627075.1 (Actinomycetota); 11 of 16 orthologous groups present.

- GltA, Citrate synthase (COG0372; EC 2.3.3.16): D7I47_RS09675 (WP_120763905.1, 431 aa), D7I47_RS11000 (WP_120763093.1, 369 aa)
- AcnA, Aconitase A (COG1048; EC 4.2.1.3): D7I47_RS13450 (WP_120763529.1, 944 aa)
- Icd, Isocitrate dehydrogenase (COG0538; EC 1.1.1.42): D7I47_RS03855 (WP_120761823.1, 405 aa)
- LeuB, Isocitrate dehydrogenase (COG0473; EC 1.1.1.42): D7I47_RS01905 (WP_120761473.1, 350 aa)
- SucA, 2-oxoglutarate dehydrogenase complex, dehydrogenase (E1) component (COG0567; EC 1.2.4.2): D7I47_RS11045 (WP_120763101.1, 1277 aa)
- SucD, Succinyl-CoA synthetase, alpha subunit (COG0074; EC 6.2.1.5): D7I47_RS03940 (WP_120761840.1, 297 aa)
- SucC, Succinyl-CoA synthetase, beta subunit (COG0045; EC 6.2.1.5): D7I47_RS03945 (WP_120761841.1, 388 aa)
- SdhA, Succinate dehydrogenase, flavoprotein subunit (COG1053; EC 1.3.5.1): D7I47_RS02225 (WP_120761528.1, 576 aa), D7I47_RS08520 (WP_227000548.1, 602 aa), D7I47_RS10955 (WP_120763083.1, 576 aa)
- SdhB/FrdB, Succinate dehydrogenase, Fe-S protein subunit (COG0479; EC 1.3.5.1): D7I47_RS08515 (WP_120762642.1, 262 aa)
- FumC, Fumarase hydratase, class II (COG0114; EC 4.2.1.2): D7I47_RS09395 (WP_120762795.1, 465 aa)
- Mdh, Malate dehydrogenase (COG0039; EC 1.1.1.37): D7I47_RS03850 (WP_120761822.1, 325 aa), D7I47_RS14385 (WP_120763688.1, 317 aa)
Not found in this genome: AcnB (COG1049), IcdM (COG2838), TtdA (COG1951), FumA (COG1838), AllD (COG2055)
